A KEGG organism pathway
Organism: Staphylococcus capitis subsp. capitis (Prokaryotes > Bacteria > Bacilli > Staphylococcus)
Derived from the reference map by orthology, which does not show that the pathway is active here.

Reactions:
- 5-Oxoproline => L-Glutamate. ATP + 5-Oxoproline + 2 H2O <=> ADP + Orthophosphate + L-Glutamate (R00251, EC 3.5.2.9). Catalysed by 5-oxoprolinase (ATP-hydrolysing) subunit A: AYP1020_0898.
- Glutathione => Glutathione disulfide. Hydrogen peroxide + 2 Glutathione <=> Glutathione disulfide + 2 H2O (R00274, EC 1.11.1.9). Catalysed by glutathione peroxidase: bsaA_1 (AYP1020_0614), bsaA_2 (AYP1020_1809).
- Glutathione => Cys-Gly + L-Glutamate. Glutathione + H2O <=> Cys-Gly + L-Glutamate (R00494, EC 3.4.19.13). Catalysed by gamma-glutamyltranspeptidase / glutathione hydrolase: capD (AYP1020_1692).
- Cys-Gly => Glycine + L-Cysteine. Cys-Gly + H2O <=> L-Cysteine + Glycine (R00899, EC 3.4.11.1). Catalysed by leucyl aminopeptidase: pepA_1 (AYP1020_0212).
- Glutathione + L-Amino acid => (5-L-Glutamyl)-L-amino acid + Cys-Gly. Glutathione + L-Amino acid <=> Cys-Gly + (5-L-Glutamyl)-L-amino acid (R01262, EC 2.3.2.2). Catalysed by gamma-glutamyltranspeptidase / glutathione hydrolase: capD.
- R-S-Glutathione => R-S-Cysteinylglycine + L-Glutamate. R-S-Glutathione + H2O <=> R-S-Cysteinylglycine + L-Glutamate (R03916, EC 2.3.2.2). Catalysed by gamma-glutamyltranspeptidase / glutathione hydrolase: capD.
- R-S-Cysteinylglycine => S-Substituted L-cysteine + Glycine. R-S-Cysteinylglycine + H2O <=> S-Substituted L-cysteine + Glycine (R04951, EC 3.4.11.1). Catalysed by leucyl aminopeptidase: pepA_1.
- NADP+ => NADPH. Isocitrate + NADP+ <=> 2-Oxoglutarate + CO2 + NADPH + H+ (R00267, EC 1.1.1.42). Catalysed by isocitrate dehydrogenase: icd (AYP1020_0975).
- NADP+ => NADPH. 6-Phospho-D-gluconate + NADP+ <=> D-Ribulose 5-phosphate + CO2 + NADPH + H+ (R01528, EC 1.1.1.44). Catalysed by 6-phosphogluconate dehydrogenase: gnd (AYP1020_0810).
- NADP+ => NADPH. beta-D-Glucose 6-phosphate + NADP+ <=> D-Glucono-1,5-lactone 6-phosphate + NADPH + H+ (R02736, EC 1.1.1.363, 1.1.1.49). Catalysed by glucose-6-phosphate 1-dehydrogenase: zwf (AYP1020_0807).

Name of this pathway: Glutathione metabolism - Staphylococcus capitis subsp. capitis
KEGG pathway scap00480
Class: Metabolism > Metabolism of other amino acids
